Lipid metabolism > lipid degradation > sphingolipid degradation > sphingosine kinase
Quercus lobata, MapMan bin assignment (PLAZA 5.0)

Identifier: 5.7.5.3
Parent bin: Lipid metabolism > lipid degradation > sphingolipid degradation

Genes assigned to this bin (2):
- LOC115981866 (sphingosine kinase 1-like)
- LOC115991626 (sphingosine kinase 1-like)
